Organism: Stomatobaculum F0698, genome GCF_030644385.1 (Clostridia); 1 of 3 orthologous groups of one pathway present.

- ThrC, Threonine synthase (COG0498; EC 4.2.3.1): QU660_RS06425 (WP_304945709.1, 496 aa)
  O-phospho-L-homoserine + H2O = L-threonine + phosphate
Not found in this genome: ThrB (COG0083), SrkA (COG2334)

Pathway or system: Threonine biosynthesis.
